Purine salvage in Olsenella uli DSM 7084

Genome GCF_000143845.1 (Actinomycetota); 4 of 5 orthologous groups present.

- DeoD, Purine-nucleoside phosphorylase (COG0813; EC 2.4.2.1): OLSU_RS00985 (WP_013251074.1, 242 aa), OLSU_RS07300 (WP_013252313.1, 242 aa)
  (1) a purine D-ribonucleoside + phosphate = a purine nucleobase + alpha-D-ribose 1-phosphate. (2) a purine 2'-deoxy-D-ribonucleoside + phosphate = a purine nucleobase + 2-deoxy-alpha-D-ribose 1-phosphate
- XapA, Purine nucleoside phosphorylase (COG0005; EC 2.4.2.1): OLSU_RS07105 (WP_013252277.1, 396 aa)
  (1) a purine D-ribonucleoside + phosphate = a purine nucleobase + alpha-D-ribose 1-phosphate. (2) a purine 2'-deoxy-D-ribonucleoside + phosphate = a purine nucleobase + 2-deoxy-alpha-D-ribose 1-phosphate
- Apt, Adenine/guanine phosphoribosyltransferases (COG0503; EC 2.4.2.7): OLSU_RS04720 (WP_013251805.1, 177 aa)
  AMP + diphosphate = 5-phospho-alpha-D-ribose 1-diphosphate + adenine
- HptA, Hypoxanthine-guanine phosphoribosyltransferase (COG0634; EC 2.4.2.8): OLSU_RS00485 (WP_013250976.1, 183 aa)
  IMP + diphosphate = hypoxanthine + 5-phospho-alpha-D-ribose 1-diphosphate
Not found in this genome: Hpt1 (COG2236)
